A KEGG organism pathway
Organism: Bacillus velezensis YAU B9601-Y2 (Prokaryotes > Bacteria > Bacilli > Bacillus)
Projected from a reference pathway through KEGG orthologs, so not all of it need apply to this organism.

[Reaction sequence 1 (genes listed for only part of it)]
1. L-Glutamate => 4-Aminobutanoate. Reaction R00261. No gene is listed for this step.
2. 4-Aminobutanoate <=> Succinate semialdehyde. 4-Aminobutanoate + 2-Oxoglutarate <=> Succinate semialdehyde + L-Glutamate (R01648, EC 2.6.1.19). Catalysed by 4-aminobutyrate aminotransferase / (S)-3-amino-2-methylpropionate transaminase / 5-aminovalerate transaminase: gabT (BANAU_0351).
3. Succinate semialdehyde => Succinate. Succinate semialdehyde + NAD+ + H2O <=> Succinate + NADH + H+ (R00713, EC 1.2.1.16). Catalysed by succinate-semialdehyde dehydrogenase / glutarate-semialdehyde dehydrogenase: gabD (BANAU_0352). Alternatively: Succinate semialdehyde + NADP+ + H2O <=> Succinate + NADPH + H+ (R00714, EC 1.2.1.16, 1.2.1.79). Catalysed by succinate-semialdehyde dehydrogenase / glutarate-semialdehyde dehydrogenase: gabD.

[Further reactions]
* L-Glutamate <=> Ammonia + 2-Oxoglutarate. L-Glutamate + NAD+ + H2O <=> 2-Oxoglutarate + Ammonia + NADH + H+ (R00243, EC 1.4.1.2). Catalysed by glutamate dehydrogenase: gudB (BANAU_2263), rocG (BANAU_3681).
* L-Glutamate <=> Ammonia + 2-Oxoglutarate. L-Glutamate + NADP+ + H2O <=> 2-Oxoglutarate + Ammonia + NADPH + H+ (R00248, EC 1.4.1.13). Catalysed by glutamate synthase (NADPH) large chain: gltA (BANAU_1987); glutamate synthase (NADPH) small chain: gltD (BANAU_1986).
* L-Glutamine + 2-Oxoglutarate => L-Glutamate. 2 L-Glutamate + NADP+ <=> L-Glutamine + 2-Oxoglutarate + NADPH + H+ (R00114, EC 1.4.1.13). Catalysed by glutamate synthase (NADPH) large chain: gltA; glutamate synthase (NADPH) small chain: gltD.
* L-Glutamate => L-Glutamine. ATP + L-Glutamate + Ammonia <=> ADP + Orthophosphate + L-Glutamine (R00253, EC 6.3.1.2). Catalysed by glutamine synthetase: glnA (BANAU_1706).
* L-Glutamine => Ammonia + L-Glutamate. L-Glutamine + H2O <=> L-Glutamate + Ammonia (R00256, EC 3.5.1.2, 6.3.5.5). Catalysed by glutaminase: ylaM2 (BANAU_1437), ybgJ (BANAU_0226); carbamoyl-phosphate synthase large subunit: carB1 (BANAU_1030), carB3 (BANAU_1503); carbamoyl-phosphate synthase small subunit: carA (BANAU_1029), pyrAA (BANAU_1502); phosphoribosylformylglycinamidine synthase subunit PurQ / glutaminase: purQ (BANAU_0604).
* L-Glutamine => Carbamoyl phosphate. 2 ATP + L-Glutamine + HCO3- + H2O <=> 2 ADP + Orthophosphate + L-Glutamate + Carbamoyl phosphate (R00575, EC 6.3.5.5). Catalysed by carbamoyl-phosphate synthase large subunit: carB1, carB3; carbamoyl-phosphate synthase small subunit: carA, pyrAA.
* 2-Oxoglutaramate => 2-Oxoglutarate. 2-Oxoglutaramate + H2O <=> 2-Oxoglutarate + Ammonia (R00269, EC 3.5.1.3). Catalysed by omega-amidase: ykrU (BANAU_1271).
* L-Glutamine => D-Glucosamine 6-phosphate. L-Glutamine + D-Fructose 6-phosphate <=> L-Glutamate + D-Glucosamine 6-phosphate (R00768, EC 2.6.1.16). Catalysed by glutamine---fructose-6-phosphate transaminase (isomerizing): glmS (BANAU_0181).
* L-Glutamine => 5-Phosphoribosylamine. 5-Phosphoribosylamine + Diphosphate + L-Glutamate <=> L-Glutamine + 5-Phospho-alpha-D-ribose 1-diphosphate + H2O (R01072, EC 2.4.2.14). Catalysed by amidophosphoribosyltransferase: purF (BANAU_0606).
* (S)-1-Pyrroline-5-carboxylate <=> L-Glutamate. (S)-1-Pyrroline-5-carboxylate + NAD+ + 2 H2O <=> L-Glutamate + NADH + H+ (R00707, EC 1.2.1.88). Catalysed by 1-pyrroline-5-carboxylate dehydrogenase: rocA1 (BANAU_0287), rocA3 (BANAU_3680).
* (S)-1-Pyrroline-5-carboxylate <=> L-Glutamate. (S)-1-Pyrroline-5-carboxylate + NADP+ + 2 H2O <=> L-Glutamate + NADPH + H+ (R00708, EC 1.2.1.88). Catalysed by 1-pyrroline-5-carboxylate dehydrogenase: rocA1, rocA3.
* Pyruvate => L-Alanine. L-Alanine + NAD+ + H2O <=> Pyruvate + Ammonia + NADH + H+ (R00396, EC 1.4.1.1). Catalysed by alanine dehydrogenase: ald (BANAU_3087).
* 2-Oxosuccinamate => Oxaloacetate. 2-Oxosuccinamate + H2O <=> Oxaloacetate + Ammonia (R00348, EC 3.5.1.3). Catalysed by omega-amidase: ykrU.
* L-Aspartate <=> Oxaloacetate. L-Aspartate + 2-Oxoglutarate <=> Oxaloacetate + L-Glutamate (R00355, EC 2.6.1.1). Catalysed by aspartate aminotransferase: aatA (BANAU_0590), aspB (BANAU_2203); aspartate aminotransferase: yhdR (BANAU_0885).
* L-Aspartate => Oxaloacetate. L-Aspartate + H2O + Oxygen <=> Oxaloacetate + Ammonia + Hydrogen peroxide (R00357, EC 1.4.3.16). Catalysed by L-aspartate oxidase: nadB (BANAU_2702).
* L-Asparagine => L-Aspartate. L-Asparagine + H2O <=> L-Aspartate + Ammonia (R00485, EC 3.5.1.1). Catalysed by L-asparaginase: ansB1 (BANAU_0242), ansA (BANAU_2322).
* L-Aspartate => Fumarate. L-Aspartate <=> Fumarate + Ammonia (R00490, EC 4.3.1.1). Catalysed by aspartate ammonia-lyase: ansB3 (BANAU_2321).
* L-Aspartate <=> L-Asparagine. ATP + L-Aspartate + L-Glutamine + H2O <=> AMP + Diphosphate + L-Asparagine + L-Glutamate (R00578, EC 6.3.5.4). Catalysed by asparagine synthase (glutamine-hydrolysing): ansB5 (BANAU_2966), asnO (BANAU_0997).
* L-Aspartate => N6-(1,2-Dicarboxyethyl)-AMP. GTP + IMP + L-Aspartate <=> GDP + Orthophosphate + N6-(1,2-Dicarboxyethyl)-AMP (R01135, EC 6.3.4.4). Catalysed by adenylosuccinate synthase: purA (BANAU_3921).
* N6-(1,2-Dicarboxyethyl)-AMP => Fumarate. N6-(1,2-Dicarboxyethyl)-AMP <=> Fumarate + AMP (R01083, EC 4.3.2.2). Catalysed by adenylosuccinate lyase: purB (BANAU_0601).
* L-Aspartate => N-Carbamoyl-L-aspartate. Carbamoyl phosphate + L-Aspartate <=> Orthophosphate + N-Carbamoyl-L-aspartate (R01397, EC 2.1.3.2). Catalysed by aspartate carbamoyltransferase catalytic subunit: pyrB (BANAU_1500).
* L-Aspartate => N-(L-Arginino)succinate. ATP + L-Citrulline + L-Aspartate <=> AMP + Diphosphate + N-(L-Arginino)succinate (R01954, EC 6.3.4.5). Catalysed by argininosuccinate synthase: argG (BANAU_2856).
* N-(L-Arginino)succinate => Fumarate. N-(L-Arginino)succinate <=> Fumarate + L-Arginine (R01086, EC 4.3.2.1). Catalysed by argininosuccinate lyase: argH (BANAU_2855).

This pathway is Alanine, aspartate and glutamate metabolism - Bacillus velezensis YAU B9601-Y2.
KEGG pathway bya00250
Class: Metabolism > Amino acid metabolism
